MapMan bin: RNA biosynthesis > RNA polymerase II-dependent transcription > transcription co-activation > MEDIATOR complex > tail module > component MED3/MED27
Species: Phyllostachys edulis
Database: MapMan bin assignment (PLAZA 5.0)
Identifier: 15.3.4.4.3.2
Parent bin: RNA biosynthesis > RNA polymerase II-dependent transcription > transcription co-activation > MEDIATOR complex > tail module

Genes assigned to this bin (2):
- PH02Gene18481
- PH02Gene22854
